A KEGG organism pathway
Organism: Microvirgula aerodenitrificans (Prokaryotes > Bacteria > Betaproteobacteria > Microvirgula)
The steps and any description are KEGG's general ones. This genome's genes are matched to them by orthology.

## Reaction sequence 1
(1) L-Aspartate => Iminoaspartate. L-Aspartate + Oxygen <=> Iminoaspartate + Hydrogen peroxide (R00481, EC 1.4.3.16). Catalysed by L-aspartate oxidase: DAI18_06625.
(2) Iminoaspartate => Quinolinate. Quinolinate + 2 H2O + Orthophosphate <=> Iminoaspartate + Glycerone phosphate (R04292, EC 2.5.1.72). Catalysed by quinolinate synthase: DAI18_04590.
(3) Quinolinate => Nicotinate D-ribonucleotide. Nicotinate D-ribonucleotide + Diphosphate + CO2 <=> Quinolinate + 5-Phospho-alpha-D-ribose 1-diphosphate (R03348, EC 2.4.2.19). Catalysed by nicotinate-nucleotide pyrophosphorylase (carboxylating): DAI18_01670.
(4) Nicotinate D-ribonucleotide <=> Deamino-NAD+. ATP + Nicotinate D-ribonucleotide <=> Diphosphate + Deamino-NAD+ (R03005, EC 2.7.7.18). Catalysed by nicotinate-nucleotide adenylyltransferase: DAI18_07670.
(5) Deamino-NAD+ => NAD+. ATP + Deamino-NAD+ + L-Glutamine + H2O <=> AMP + Diphosphate + NAD+ + L-Glutamate (R00257, EC 6.3.5.1). Catalysed by NAD+ synthase (glutamine-hydrolysing): DAI18_02165.

## Further reactions
  Succinate semialdehyde => Succinate. Succinate semialdehyde + NAD+ + H2O <=> Succinate + NADH + H+ (R00713, EC 1.2.1.16, 1.2.1.24). Catalysed by succinate-semialdehyde dehydrogenase / glutarate-semialdehyde dehydrogenase: DAI18_08720, DAI18_09325; succinate-semialdehyde dehydrogenase: DAI18_03650.
  Succinate semialdehyde => Succinate. Succinate semialdehyde + NADP+ + H2O <=> Succinate + NADPH + H+ (R00714, EC 1.2.1.16, 1.2.1.79). Catalysed by succinate-semialdehyde dehydrogenase / glutarate-semialdehyde dehydrogenase: DAI18_08720, DAI18_09325; succinate-semialdehyde dehydrogenase: DAI18_03650.
  Nicotinate D-ribonucleotide <=> Nicotinate. Nicotinate D-ribonucleotide + Diphosphate + ADP + Orthophosphate <=> Nicotinate + 5-Phospho-alpha-D-ribose 1-diphosphate + ATP + H2O + H+ (R01724, EC 6.3.4.21). Catalysed by nicotinate phosphoribosyltransferase: pncB (DAI18_13365).
  Nicotinate D-ribonucleotide => Nicotinate D-ribonucleoside. Nicotinate D-ribonucleotide + H2O <=> Nicotinate D-ribonucleoside + Orthophosphate (R03346, EC 3.1.3.5). Catalysed by 5'/3'-nucleotidase: DAI18_04595.
  Deamino-NAD+ => Nicotinate D-ribonucleotide. Deamino-NAD+ + H2O <=> AMP + Nicotinate D-ribonucleotide (R03004, EC 3.6.1.22). Catalysed by NAD+ diphosphatase: DAI18_18925.
  NAD+ => Nicotinamide D-ribonucleotide. NAD+ + H2O <=> AMP + Nicotinamide D-ribonucleotide (R00103, EC 3.6.1.22). Catalysed by NAD+ diphosphatase: DAI18_18925.
  Nicotinamide D-ribonucleotide <=> NAD+. ATP + Nicotinamide D-ribonucleotide <=> Diphosphate + NAD+ (R00137, EC 2.7.7.18). Catalysed by nicotinate-nucleotide adenylyltransferase: DAI18_07670.
  NAD+ => NADP+. ATP + NAD+ <=> ADP + NADP+ (R00104, EC 2.7.1.23). Catalysed by NAD+ kinase: DAI18_14090.
  NAD+ => Nicotinamide. NAD+ + Histone N6-acetyl-L-lysine + H2O <=> Nicotinamide + Histone-L-lysine + O-Acetyl-ADP-ribose + H+ (R10633, EC 2.3.1.286). Catalysed by NAD-dependent protein deacetylase/lipoamidase: DAI18_02605.
  NAD+ => Nicotinamide. NAD+ + Protein N6-acetyl-L-lysine + H2O <=> Nicotinamide + Protein lysine + O-Acetyl-ADP-ribose + H+ (R10634, EC 2.3.1.286). Catalysed by NAD-dependent protein deacetylase/lipoamidase: DAI18_02605.
  NAD+ <=> NADP+. NADPH + NAD+ + H+ <=> NADP+ + NADH + H+ (R13176, EC 7.1.1.1). Catalysed by proton-translocating NAD(P)+ transhydrogenase subunit alpha: DAI18_07245, DAI18_07250; proton-translocating NAD(P)+ transhydrogenase subunit beta: DAI18_07255.
  Nicotinamide D-ribonucleotide => Nicotinate D-ribonucleotide. Nicotinamide D-ribonucleotide + H2O <=> Nicotinate D-ribonucleotide + Ammonia (R02322, EC 3.5.1.42). Catalysed by nicotinamide-nucleotide amidase: DAI18_13110.
  Nicotinamide D-ribonucleotide => Nicotinamide-beta-riboside. Nicotinamide D-ribonucleotide + H2O <=> Nicotinamide-beta-riboside + Orthophosphate (R02323, EC 3.1.3.5). Catalysed by 5'/3'-nucleotidase: DAI18_04595.

Name of this pathway: Nicotinate and nicotinamide metabolism - Microvirgula aerodenitrificans
KEGG pathway maer00760
Class: Metabolism > Metabolism of cofactors and vitamins

## Modules complete in this genome
  NAD biosynthesis, aspartate => quinolinate => NAD (M00115)
